A KEGG organism pathway
Organism: Sporosarcina trichiuri (Prokaryotes > Bacteria > Bacilli > Sporosarcina)
The steps and any description are KEGG's general ones. This genome's genes are matched to them by orthology.
Only part of this genome's gene assignments is listed here.

Genes:
- dnaK (QWT68_05885): molecular chaperone DnaK [K04043]
- groL (QWT68_14335): chaperonin GroEL [K04077; EC 5.6.1.7]

This pathway is Integrated stress response (ISR) signaling pathway - Sporosarcina trichiuri.
KEGG pathway strb04156
Class: Cellular Processes > Cell growth and death
